MapMan bin: RNA biosynthesis > RNA polymerase II-dependent transcription > transcription elongation > ELONGATOR transcription elongation complex > component ELP6
Species: Phyllostachys edulis
Database: MapMan bin assignment (PLAZA 5.0)
Identifier: 15.3.5.2.6
Parent bin: RNA biosynthesis > RNA polymerase II-dependent transcription > transcription elongation > ELONGATOR transcription elongation complex

Genes assigned to this bin (2):
- PH02Gene00108
- PH02Gene18606
